One subsystem of EMBL GEMs Enterococcus devriesei DSM 22802, a genome-scale metabolic model of Enterococcus devriesei DSM 22802: 19 reactions and 20 genes.
The model file names no subsystems; reactions are grouped by the subsystem or pathway that their identifiers have in BiGG, VMH, KEGG or MetaCyc, so a group may be only a fragment of its pathway.

1. 3-deoxy-D-arabino-heptulosonate 7-phosphate synthetase, EC 2.5.1.54
   D-Erythrose 4-phosphate + H2O + Phosphoenolpyruvate → 2-Dehydro-3-deoxy-D-arabino-heptonate 7-phosphate + Phosphate  (cytosol)
   Genes: aroF

2. 3-dehydroquinate synthase, EC 4.2.3.4
   2-Dehydro-3-deoxy-D-arabino-heptonate 7-phosphate → 3-Dehydroquinate + Phosphate  (cytosol)
   Genes: aroB or ACWOEV_RS08000

3. 3-dehydroquinate dehydratase, irreversible, EC 4.2.1.10
   3-Dehydroquinate → 3-Dehydroshikimate + H2O  (cytosol)
   Genes: aroD

4. Shikimate dehydrogenase, EC 1.1.1.282
   3-Dehydroshikimate + H+ + Nicotinamide adenine dinucleotide phosphate - reduced ⇌ Nicotinamide adenine dinucleotide phosphate + Shikimate  (cytosol)
   Genes: ACWOEV_RS08990

5. Shikimate kinase, EC 2.7.1.71
   ATP + Shikimate → ADP + H+ + Shikimate 5-phosphate  (cytosol)
   Genes: ACWOEV_RS08000

6. 3-phosphoshikimate 1-carboxyvinyltransferase, EC 2.5.1.19
   Phosphoenolpyruvate + Shikimate 5-phosphate ⇌ 5-O-(1-Carboxyvinyl)-3-phosphoshikimate + Phosphate  (cytosol)
   Genes: aroA

7. Chorismate synthase, EC 4.2.3.5
   5-O-(1-Carboxyvinyl)-3-phosphoshikimate → Chorismate + Phosphate  (cytosol)
   Genes: aroC

8. Anthranilate synthase, EC 4.1.3.27
   Chorismate + L-Glutamine → Anthranilate + L-Glutamate + H+ + Pyruvate  (cytosol)
   Genes: ACWOEV_RS06410 or trpD or (trpE and ACWOEV_RS03300)

9. Anthranilate phosphoribosyltransferase, EC 2.4.2.18
   Anthranilate + 5-Phospho-alpha-D-ribose 1-diphosphate → Diphosphate + N-(5-Phospho-D-ribosyl)anthranilate  (cytosol)
   Genes: trpD

10. Phosphoribosylanthranilate isomerase (irreversible), EC 5.3.1.24
   N-(5-Phospho-D-ribosyl)anthranilate → 1-(2-Carboxyphenylamino)-1-deoxy-D-ribulose 5-phosphate  (cytosol)
   Genes: ACWOEV_RS03315

11. Indole-3-glycerol-phosphate synthase, EC 4.1.1.48
   1-(2-Carboxyphenylamino)-1-deoxy-D-ribulose 5-phosphate + H+ → C'-(3-Indolyl)-glycerol 3-phosphate + CO2 + H2O  (cytosol)
   Genes: trpC

12. Tryptophan synthase (indoleglycerol phosphate), EC 4.2.1.20
   C'-(3-Indolyl)-glycerol 3-phosphate + L-Serine → Glyceraldehyde 3-phosphate + H2O + L-Tryptophan  (cytosol)
   Genes: trpB and trpA

13. Tryptophan synthase (indoleglycerol phosphate), EC 4.2.1.20
   C'-(3-Indolyl)-glycerol 3-phosphate → Glyceraldehyde 3-phosphate + Indole  (cytosol)
   Genes: trpA

14. Tryptophan synthase (indole), EC 4.2.1.20
   Indole + L-Serine → H2O + L-Tryptophan  (cytosol)
   Genes: trpB

15. Phenylalanine transaminase, EC 2.6.1.9
   2-Oxoglutarate + L-Phenylalanine ⇌ L-Glutamate + Phenylpyruvate  (cytosol)
   Genes: ACWOEV_RS04135 or hisH or ACWOEV_RS08340

16. Tyrosine transaminase, EC 2.6.1.1, 2.6.1.5, 2.6.1.57
   2-Oxoglutarate + L-Tyrosine ⇌ 3-(4-Hydroxyphenyl)pyruvate + L-Glutamate  (cytosol)
   Genes: ACWOEV_RS04135 or hisH or ACWOEV_RS08340

17. Chorismate mutase, EC 5.4.99.5
   Chorismate → Prephenate  (cytosol)
   Genes: aroF

18. Prephenate dehydrogenase, EC 1.3.1.12
   Nicotinamide adenine dinucleotide + Prephenate → 3-(4-Hydroxyphenyl)pyruvate + CO2 + Nicotinamide adenine dinucleotide - reduced  (cytosol)
   Genes: ACWOEV_RS07990

19. Prephenate dehydratase, EC 4.2.1.91
   H+ + Prephenate → CO2 + H2O + Phenylpyruvate  (cytosol)
   Genes: pheA

Subsystem: Tyrosine, Tryptophan, and Phenylalanine Metabolism